Solyc08g062490.2 targets
Solanum lycopersicum, PlantRegMap

Method: promoter motif matches that lie in conserved elements or pass the FunTFBS conservation filter

Targets with a functional binding site (FunTFBS) (29):
aos, LCA1, MYB102, NPR1, SERK3A, Solyc01g079060.2, Solyc01g106710.1, Solyc03g045090.2, Solyc03g046510.1, Solyc03g114350.1, Solyc03g119810.1, Solyc04g083010.2, Solyc05g008110.2, Solyc05g015400.1, Solyc05g051820.2, Solyc06g005620.2, Solyc06g010050.1, Solyc06g068480.2, Solyc06g071800.2, Solyc08g006700.2, Solyc08g075970.2, Solyc09g014560.1, Solyc09g030440.1, Solyc09g055570.2, Solyc09g059590.1,
Solyc09g075930.1, Solyc10g047290.1, Solyc11g072020.1, Solyc12g017260.1

Targets with a motif in a conserved element (95):
Solyc05g005670.1, Solyc11g045610.1, Solyc08g082790.2, Solyc00g020000.1, Solyc02g080640.2, Solyc06g010030.2, Solyc03g043900.1, Solyc10g011910.2, Solyc07g048110.2, Solyc07g055970.1, Solyc08g066130.1, Solyc02g089900.1, Solyc09g005540.1, Solyc02g080780.2, Solyc06g011640.1, Solyc01g006950.2, Solyc05g045770.1, Solyc02g082010.1, CD2, Solyc03g025380.2, Solyc10g047410.1, Solyc12g096370.1, Solyc01g097200.1, Solyc10g080670.1, Solyc03g062800.1,
Solyc03g033810.2, Solyc08g075140.1, Solyc05g006190.1, 5PT4, Solyc03g083010.2, Solyc10g077020.1, Solyc06g008320.2, Solyc10g054140.1, Solyc10g080680.1, Solyc01g007000.2, Solyc04g072190.2, Solyc06g076100.2, Solyc02g080600.1, Solyc07g009310.2, Solyc03g043610.1, Solyc08g081610.2, Solyc11g032000.1, Solyc05g045830.1, Solyc01g105630.2, Solyc03g013280.1, Solyc03g111510.2, Solyc03g097690.2, Solyc08g013730.2, Solyc01g095100.2, Solyc11g068920.1,
Solyc02g093220.2, Solyc09g075330.2, Solyc02g069970.2, Solyc03g112990.1, Solyc01g073890.2, Solyc01g096460.2, Solyc06g069850.2, Solyc12g077470.1, Solyc09g031590.2, Solyc00g181240.1, Solyc12g026410.1, Solyc03g097960.1, Solyc02g081450.2, Solyc06g072460.1, Solyc07g018200.1, Solyc01g099080.2, Solyc09g098460.1, Solyc11g068940.1, Solyc01g100740.2, Solyc05g040040.1, Solyc08g083370.2, Solyc05g011820.1, Solyc04g076350.1, Solyc05g054650.1, Solyc03g112650.2,
Solyc08g082460.2, Solyc01g009040.2, Solyc01g102700.2, Solyc03g114430.1, Solyc04g082420.2, Solyc10g074980.1, Solyc01g007010.2, Solyc10g054180.1, Solyc07g053030.2, Solyc02g080110.2, Solyc06g054640.1, Solyc09g010780.2, LecRK, Solyc04g071110.1, Solyc07g063830.2, Solyc01g095830.2, Solyc03g093270.2, Solyc10g081790.1, Solyc10g081390.1, Solyc00g013100.1
